One subsystem of AGORA2 Cohnella laeviribosi DSM 21336, a genome-scale metabolic model of Cohnella laeviribosi DSM 21336, version 2.01: 5 reactions and 8 genes.

- 3-Hydroxyphenylacetate + H+ + NADH + O2 -> (3,4-dihydroxyphenyl)acetate + H2O + NAD+ in the cytosol. 3-Hydroxyphenylacetate,NADH:oxygen oxidoreductase (3-hydroxylating) (EC 1.14.13.3), encoded by F560_RS0119635.
- 4-hydroxyphenylacetate + H+ + NADH + O2 -> (3,4-dihydroxyphenyl)acetate + H2O + NAD+ in the cytosol. 4-hydroxyphenylacetate,nadh[c]:oxygen oxidoreductase (3-hydroxylating) (EC 1.14.13.3), encoded by F560_RS0119635.
- NAD+ + Prephenate -> 3-(4-hydroxyphenyl)pyruvate + CO2 + NADH in the cytosol. prephenate dehydrogenase (EC 1.3.1.12), encoded by F560_RS0109280.
- 2-Oxoglutarate + L-tyrosine <-> 3-(4-hydroxyphenyl)pyruvate + L-glutamate in the cytosol. Tyrosine Transaminase (EC 2.6.1.1, 2.6.1.5, 2.6.1.57, 2.6.1.9), encoded by (F560_RS0107185 or F560_RS0101530 or F560_RS0107150 or F560_RS0103510 or F560_RS0104885) or (F560_RS0109285 and F560_RS0109285).
- NADP+ + Prephenate -> 3-(4-hydroxyphenyl)pyruvate + CO2 + NADPH in the cytosol. PrephenateNADP+ oxidoreductase(decarboxylating) (EC 1.3.1.13), encoded by F560_RS0109280.

Subsystem: Tyrosine metabolism